# Pyrimidine metabolism - Oryzias melastigma (Indian medaka)
KEGG pathway oml00240
Organism: Oryzias melastigma (Indian medaka) (Eukaryotes > Animals > Fishes > other Teleostei)
The steps and any description are KEGG's general ones. This genome's genes are matched to them by orthology.
Class: Metabolism > Nucleotide metabolism

Pyrimidine degradation, uracil => beta-alanine, thymine => 3-aminoisobutanoate (module M00046, complete in this genome):
1. Uracil <=> 5,6-Dihydrouracil. 5,6-Dihydrouracil + NADP+ <=> Uracil + NADPH + H+ (R00978, EC 1.3.1.2). Catalysed by dihydropyrimidine dehydrogenase (NADP+): dpydb (112147590).
2. 5,6-Dihydrouracil <=> 3-Ureidopropionate. 5,6-Dihydrouracil + H2O <=> 3-Ureidopropionate (R02269, EC 3.5.2.2). Catalysed by dihydropyrimidinase: dpys (112143966).
3. 3-Ureidopropionate => beta-Alanine. 3-Ureidopropionate + H2O <=> beta-Alanine + CO2 + Ammonia (R00905, EC 3.5.1.6). Catalysed by beta-ureidopropionase: upb1 (112148652).
4. New starting compound: Thymine <=> (R)-5,6-Dihydrothymine. (R)-5,6-Dihydrothymine + NADP+ <=> Thymine + NADPH + H+ (R01415, EC 1.3.1.2). Catalysed by dihydropyrimidine dehydrogenase (NADP+): dpydb.
5. (R)-5,6-Dihydrothymine <=> (R)-3-Ureidoisobutyrate. (R)-5,6-Dihydrothymine + H2O <=> (R)-3-Ureidoisobutyrate (R03055, EC 3.5.2.2). Catalysed by dihydropyrimidinase: dpys.
6. (R)-3-Ureidoisobutyrate => (R)-3-Amino-2-methylpropanoate. (R)-3-Ureidoisobutyrate + H2O <=> (R)-3-Amino-2-methylpropanoate + CO2 + Ammonia (R04666, EC 3.5.1.6). Catalysed by beta-ureidopropionase: upb1.

Pyrimidine deoxyribonucleotide biosynthesis, UDP => dTTP (module M00938, complete in this genome):
1. UDP => dUDP. dUDP + Thioredoxin disulfide + H2O <=> Thioredoxin + UDP (R02018, EC 1.17.4.1). Catalysed by ribonucleoside-diphosphate reductase subunit M1: 112143015, 112149636; ribonucleoside-diphosphate reductase subunit M2: 112158089, rrm2b (112162132).
2. dUDP <=> dUTP. ATP + dUDP <=> ADP + dUTP (R02331, EC 2.7.4.6). Catalysed by nucleoside-diphosphate kinase: nme4 (112145872), nme3 (112147006), nme7 (112150469), nme6 (112158397), nme2b.1 (112162339); adenylate/nucleoside-diphosphate kinase: ak9 (112157771).
3. dUTP => dUMP. dUTP + H2O <=> dUMP + Diphosphate (R02100, EC 3.6.1.23). Catalysed by dUTP diphosphatase: dut (112160629).
4. dUMP => dTMP. dUMP + 5,10-Methylenetetrahydrofolate <=> Dihydrofolate + dTMP (R02101, EC 2.1.1.45). Catalysed by thymidylate synthase: tyms (112151196).
5. dTMP => dTDP. ATP + dTMP <=> ADP + dTDP (R02094, EC 2.7.4.9). Catalysed by dTMP kinase: dtymk (112136971).
6. dTDP <=> dTTP. ATP + dTDP <=> ADP + dTTP (R02093, EC 2.7.4.6). Catalysed by nucleoside-diphosphate kinase: nme4, nme3, nme7, nme6, nme2b.1; adenylate/nucleoside-diphosphate kinase: ak9.

Pyrimidine ribonucleotide biosynthesis, UMP => UDP/UTP,CDP/CTP (module M00052, complete in this genome):
1. UMP <=> UDP. ATP + UMP <=> ADP + UDP (R00158, EC 2.7.4.14). Catalysed by UMP-CMP kinase: cmpk1 (112144419); UMP-CMP kinase 2, mitochondrial: cmpk2 (112147681).
2. UDP <=> UTP. ATP + UDP <=> ADP + UTP (R00156, EC 2.7.4.6). Catalysed by nucleoside-diphosphate kinase: nme4, nme3, nme7, nme6, nme2b.1; adenylate/nucleoside-diphosphate kinase: ak9.
3. UTP => CTP. ATP + UTP + Ammonia <=> ADP + Orthophosphate + CTP (R00571, EC 6.3.4.2). Catalysed by CTP synthase: 112144066, ctps1a (112159635). Alternatively: ATP + UTP + L-Glutamine + H2O <=> ADP + Orthophosphate + CTP + L-Glutamate (R00573, EC 6.3.4.2). Catalysed by CTP synthase: 112144066, ctps1a.
4. CTP <=> CDP. ATP + CDP <=> ADP + CTP (R00570, EC 2.7.4.6). Catalysed by nucleoside-diphosphate kinase: nme4, nme3, nme7, nme6, nme2b.1; adenylate/nucleoside-diphosphate kinase: ak9.

Deoxyribonucleotide biosynthesis, ADP/GDP/CDP/UDP => dATP/dGTP/dCTP/dUTP (module M00053, complete in this genome):
1. ADP => dADP. dADP + Thioredoxin disulfide + H2O <=> Thioredoxin + ADP (R02017, EC 1.17.4.1). Catalysed by ribonucleoside-diphosphate reductase subunit M1: 112143015, 112149636; ribonucleoside-diphosphate reductase subunit M2: 112158089, rrm2b.
2. dADP => dATP. ATP + dADP <=> ADP + dATP (R01137, EC 2.7.4.6). Catalysed by nucleoside-diphosphate kinase: nme4, nme3, nme7, nme6, nme2b.1; adenylate/nucleoside-diphosphate kinase: ak9.
3. New starting compound: GDP => dGDP. dGDP + Thioredoxin disulfide + H2O <=> GDP + Thioredoxin (R02019, EC 1.17.4.1). Catalysed by ribonucleoside-diphosphate reductase subunit M1: 112143015, 112149636; ribonucleoside-diphosphate reductase subunit M2: 112158089, rrm2b.
4. dGDP => dGTP. ATP + dGDP <=> ADP + dGTP (R01857, EC 2.7.4.6). Catalysed by nucleoside-diphosphate kinase: nme4, nme3, nme7, nme6, nme2b.1; adenylate/nucleoside-diphosphate kinase: ak9.
5. New starting compound: CDP => dCDP. dCDP + Thioredoxin disulfide + H2O <=> Thioredoxin + CDP (R02024, EC 1.17.4.1). Catalysed by ribonucleoside-diphosphate reductase subunit M1: 112143015, 112149636; ribonucleoside-diphosphate reductase subunit M2: 112158089, rrm2b.
6. dCDP <=> dCTP. ATP + dCDP <=> ADP + dCTP (R02326, EC 2.7.4.6). Catalysed by nucleoside-diphosphate kinase: nme4, nme3, nme7, nme6, nme2b.1; adenylate/nucleoside-diphosphate kinase: ak9.
7. New starting compound: UDP => dUDP. Reaction R02018 (112143015, 112149636, 112158089, rrm2b), as in step 1 of module M00938.
8. dUDP <=> dUTP. Reaction R02331 (nme4, nme3, nme7, nme6, nme2b.1, ak9), as in step 2 of module M00938.

De novo pyrimidine biosynthesis, glutamine (+ PRPP) => UMP (module M00051, partly present):
1. L-Glutamine => Carbamoyl phosphate. 2 ATP + L-Glutamine + HCO3- + H2O <=> 2 ADP + Orthophosphate + L-Glutamate + Carbamoyl phosphate (R00575, EC 6.3.5.5). Catalysed by carbamoyl-phosphate synthase / aspartate carbamoyltransferase / dihydroorotase: cad (112157887).
2. Carbamoyl phosphate => N-Carbamoyl-L-aspartate. Carbamoyl phosphate + L-Aspartate <=> Orthophosphate + N-Carbamoyl-L-aspartate (R01397, EC 2.1.3.2). Catalysed by carbamoyl-phosphate synthase / aspartate carbamoyltransferase / dihydroorotase: cad.
3. N-Carbamoyl-L-aspartate <=> (S)-Dihydroorotate. (S)-Dihydroorotate + H2O <=> N-Carbamoyl-L-aspartate (R01993, EC 3.5.2.3). Catalysed by carbamoyl-phosphate synthase / aspartate carbamoyltransferase / dihydroorotase: cad.
4. (S)-Dihydroorotate <=> Orotate. (S)-Dihydroorotate + Quinone <=> Orotate + Hydroquinone (R01868, EC 1.3.5.2). Catalysed by dihydroorotate dehydrogenase: dhodh (112161143).
5. Orotate + 5-Phospho-alpha-D-ribose 1-diphosphate <=> Orotidine 5'-phosphate. Orotidine 5'-phosphate + Diphosphate <=> Orotate + 5-Phospho-alpha-D-ribose 1-diphosphate (R01870, EC 2.4.2.10). Catalysed by uridine monophosphate synthetase: umps (112154942).
6. Orotidine 5'-phosphate => UMP. Orotidine 5'-phosphate <=> UMP + CO2 (R00965, EC 4.1.1.23). Catalysed by uridine monophosphate synthetase: umps.

Further reactions:
- UMP => Uridine. UMP + H2O <=> Uridine + Orthophosphate (R00963, EC 3.1.3.5). Catalysed by 5'-nucleotidase: nt5c1aa (112136322), nt5c2b (112137284), 112139227, 112140729, 112141340, 112152427, nt5c1bb (112157650), nt5c2l1 (112163309); 5'-nucleotidase: nt5e (112158461), 112160022.
- Uridine => UMP. ATP + Uridine <=> ADP + UMP (R00964, EC 2.7.1.48). Catalysed by uridine kinase: uck2b (112147261), si:ch211-243j20.2 (112157731), uckl1a (112159023), uckl1b (112159779), uck1 (112162970).
- Uracil <=> Pseudouridine 5'-phosphate. Uracil + D-Ribose 5-phosphate <=> Pseudouridine 5'-phosphate + H2O (R01055, EC 4.2.1.70). Catalysed by pseudouridylate synthase / pseudouridine kinase: zgc:136858 (112152316).
- Uridine => UMP. UTP + Uridine <=> UDP + UMP (R00967). Catalysed by uridine kinase: uck2b, si:ch211-243j20.2, uckl1a, uckl1b, uck1.
- Uridine => UMP. GTP + Uridine <=> GDP + UMP (R00968, EC 2.7.1.48). Catalysed by uridine kinase: uck2b, si:ch211-243j20.2, uckl1a, uckl1b, uck1.
- Uridine => UMP. ITP + Uridine <=> IDP + UMP (R00970). Catalysed by uridine kinase: uck2b, si:ch211-243j20.2, uckl1a, uckl1b, uck1.
- Uridine <=> Uracil. Uridine + Orthophosphate <=> Uracil + alpha-D-Ribose 1-phosphate (R01876, EC 2.4.2.3). Catalysed by uridine phosphorylase: upp1 (112143144), upp2 (112155433).
- Uridine => UMP. dGTP + Uridine <=> dGDP + UMP (R01880). Catalysed by uridine kinase: uck2b, si:ch211-243j20.2, uckl1a, uckl1b, uck1.
- Uridine => UMP. dTTP + Uridine <=> dTDP + UMP (R02097). Catalysed by uridine kinase: uck2b, si:ch211-243j20.2, uckl1a, uckl1b, uck1.
- Uridine => UMP. dCTP + Uridine <=> dCDP + UMP (R02327). Catalysed by uridine kinase: uck2b, si:ch211-243j20.2, uckl1a, uckl1b, uck1.
- Uridine => UMP. dUTP + Uridine <=> dUDP + UMP (R02332). Catalysed by uridine kinase: uck2b, si:ch211-243j20.2, uckl1a, uckl1b, uck1.
- UDP => UMP. UDP + H2O <=> UMP + Orthophosphate (R00155, EC 3.6.1.5, 3.6.1.6). Catalysed by apyrase: entpd3 (112144083), entpd1 (112154116); ectonucleoside triphosphate diphosphohydrolase 5/6: entpd5a (112145443), entpd5b (112158000), entpd6 (112161370); soluble calcium-activated nucleotidase 1: cant1b (112137424), cant1a (112146028); ectonucleoside triphosphate diphosphohydrolase 4: entpd4 (112148744).
- dUMP => dUDP. ATP + dUMP <=> ADP + dUDP (R02098, EC 2.7.4.9). Catalysed by dTMP kinase: dtymk.
- dUMP => Deoxyuridine. dUMP + H2O <=> Deoxyuridine + Orthophosphate (R02102, EC 3.1.3.5, 3.1.3.89). Catalysed by 5'-nucleotidase: nt5c1aa, nt5c2b, 112139227, 112140729, 112141340, 112152427, nt5c1bb, nt5c2l1; 5'-deoxynucleotidase: hddc2 (112158077); 5'-nucleotidase: nt5e, 112160022.
- Deoxyuridine => dUMP. ATP + Deoxyuridine <=> ADP + dUMP (R02099, EC 2.7.1.21). Catalysed by thymidine kinase: tk2 (112137300), tk1 (112137445).
- Deoxyuridine <=> Uracil. Deoxyuridine + Orthophosphate <=> Uracil + 2-Deoxy-D-ribose 1-phosphate (R02484, EC 2.4.2.3, 2.4.2.4). Catalysed by uridine phosphorylase: upp1, upp2; thymidine phosphorylase: 112155577.
- dTMP => Thymidine. dTMP + H2O <=> Thymidine + Orthophosphate (R01569, EC 3.1.3.5, 3.1.3.89). Catalysed by 5'-nucleotidase: nt5c1aa, nt5c2b, 112139227, 112140729, 112141340, 112152427, nt5c1bb, nt5c2l1; 5'-deoxynucleotidase: hddc2; 5'-nucleotidase: nt5e, 112160022.
- Thymidine => dTMP. ATP + Thymidine <=> ADP + dTMP (R01567, EC 2.7.1.21). Catalysed by thymidine kinase: tk2, tk1.
- Thymidine <=> Thymine + 2-Deoxy-D-ribose 1-phosphate. Thymidine + Orthophosphate <=> Thymine + 2-Deoxy-D-ribose 1-phosphate (R01570, EC 2.4.2.4). Catalysed by thymidine phosphorylase: 112155577.
- dTDP => dTMP. dTDP + H2O <=> dTMP + Orthophosphate (R02092, EC 3.6.1.5). Catalysed by apyrase: entpd3, entpd1.
- dTTP => dTDP. dTTP + H2O <=> dTDP + Orthophosphate (R02095, EC 3.6.1.5). Catalysed by apyrase: entpd3, entpd1.
- dTTP => dTMP. dTTP + H2O <=> dTMP + Diphosphate (R11323, EC 3.6.1.9, 3.6.1.-). Catalysed by ectonucleotide pyrophosphatase/phosphodiesterase family member 1/3: enpp1 (112158523), 112162689; putative bifunctional nucleoside triphosphate pyrophosphatase / methyltransferase: asmtl (112155025).
- UTP => UDP. UTP + H2O <=> UDP + Orthophosphate (R00159, EC 3.6.1.5). Catalysed by apyrase: entpd3, entpd1.
- UTP => UMP. UTP + H2O <=> UMP + Diphosphate (R00662, EC 3.6.1.9, 3.6.1.-). Catalysed by ectonucleotide pyrophosphatase/phosphodiesterase family member 1/3: enpp1, 112162689; putative bifunctional nucleoside triphosphate pyrophosphatase / methyltransferase: asmtl.
- CTP => CMP. CTP + H2O <=> CMP + Diphosphate (R00515, EC 3.6.1.9, 3.6.1.-). Catalysed by ectonucleotide pyrophosphatase/phosphodiesterase family member 1/3: enpp1, 112162689; putative bifunctional nucleoside triphosphate pyrophosphatase / methyltransferase: asmtl.
- Cytidine => CMP. ATP + Cytidine <=> ADP + CMP (R00513, EC 2.7.1.48). Catalysed by uridine kinase: uck2b, si:ch211-243j20.2, uckl1a, uckl1b, uck1.
- CMP => Cytidine. CMP + H2O <=> Cytidine + Orthophosphate (R00511, EC 3.1.3.5, 3.1.3.91). Catalysed by 5'-nucleotidase: nt5c1aa, nt5c2b, 112139227, 112140729, 112141340, 112152427, nt5c1bb, nt5c2l1; 5'-nucleotidase: nt5e, 112160022; 7-methylguanosine nucleotidase: nt5c3a (112136538), 112146632, 112153940.
- Cytidine => CMP. UTP + Cytidine <=> UDP + CMP (R00516). Catalysed by uridine kinase: uck2b, si:ch211-243j20.2, uckl1a, uckl1b, uck1.
- CMP <=> CDP. ATP + CMP <=> ADP + CDP (R00512, EC 2.7.4.14). Catalysed by UMP-CMP kinase: cmpk1; UMP-CMP kinase 2, mitochondrial: cmpk2.
- CDP => CMP. CDP + H2O <=> CMP + Orthophosphate (R00514, EC 3.6.1.5). Catalysed by apyrase: entpd3, entpd1.
- dCTP => dCMP. dCTP + H2O <=> dCMP + Diphosphate (R01668, EC 3.6.1.12). Catalysed by dCTP diphosphatase: dctpp1 (112137346).
- dCMP => dUMP. dCMP + H2O <=> dUMP + Ammonia (R01663, EC 3.5.4.12). Catalysed by dCMP deaminase: dctd (112157394).
- dCMP => Deoxycytidine. dCMP + H2O <=> Deoxycytidine + Orthophosphate (R01664, EC 3.1.3.5, 3.1.3.89). Catalysed by 5'-nucleotidase: nt5c1aa, nt5c2b, 112139227, 112140729, 112141340, 112152427, nt5c1bb, nt5c2l1; 5'-deoxynucleotidase: hddc2; 5'-nucleotidase: nt5e, 112160022.
- Deoxycytidine => dCMP. ATP + Deoxycytidine <=> ADP + dCMP (R01666, EC 2.7.1.74). Catalysed by deoxycitidine/deoxyadenosine/deoxyguanosine kinase: 112141695, dck (112162744).
- dCMP <=> dCDP. ATP + dCMP <=> ADP + dCDP (R01665, EC 2.7.4.14). Catalysed by UMP-CMP kinase: cmpk1; UMP-CMP kinase 2, mitochondrial: cmpk2.
- 2'-Deoxy-5-hydroxymethylcytidine-5'-diphosphate => 2'-Deoxy-5-hydroxymethylcytidine-5'-triphosphate. 2'-Deoxy-5-hydroxymethylcytidine-5'-diphosphate + ATP <=> 2'-Deoxy-5-hydroxymethylcytidine-5'-triphosphate + ADP (R00139, EC 2.7.4.6). Catalysed by nucleoside-diphosphate kinase: nme4, nme3, nme7, nme6, nme2b.1.
- Deoxycytidine => Deoxyuridine. Deoxycytidine + H2O <=> Deoxyuridine + Ammonia (R02485, EC 3.5.4.5). Catalysed by cytidine deaminase: 112144795.
- Cytidine => CMP. GTP + Cytidine <=> GDP + CMP (R00517, EC 2.7.1.48). Catalysed by uridine kinase: uck2b, si:ch211-243j20.2, uckl1a, uckl1b, uck1.
- Cytidine => CMP. dATP + Cytidine <=> dADP + CMP (R01548). Catalysed by uridine kinase: uck2b, si:ch211-243j20.2, uckl1a, uckl1b, uck1.
- Cytidine => Uridine. Cytidine + H2O <=> Uridine + Ammonia (R01878, EC 3.5.4.5). Catalysed by cytidine deaminase: 112144795.
- Cytidine => CMP. dGTP + Cytidine <=> dGDP + CMP (R02091). Catalysed by uridine kinase: uck2b, si:ch211-243j20.2, uckl1a, uckl1b, uck1.
- Cytidine => CMP. dCTP + Cytidine <=> dCDP + CMP (R02371). Catalysed by uridine kinase: uck2b, si:ch211-243j20.2, uckl1a, uckl1b, uck1.
- Cytidine => CMP. dUTP + Cytidine <=> dUDP + CMP (R02372). Catalysed by uridine kinase: uck2b, si:ch211-243j20.2, uckl1a, uckl1b, uck1.
- CTP => CDP. CTP + H2O <=> CDP + Orthophosphate (R00569, EC 3.6.1.5). Catalysed by apyrase: entpd3, entpd1.
- P1,P4-Bis(5'-uridyl) tetraphosphate => UTP. P1,P4-Bis(5'-uridyl) tetraphosphate + H2O <=> UTP + UMP (R00969, EC 3.6.1.17). Catalysed by bis(5'-nucleosidyl)-tetraphosphatase: nudt2 (112144648).
- Pseudouridine => Pseudouridine 5'-phosphate. ATP + Pseudouridine <=> ADP + Pseudouridine 5'-phosphate (R03315, EC 2.7.1.83). Catalysed by pseudouridylate synthase / pseudouridine kinase: zgc:136858.

Compounds on the reference map, across all species:
UDP; DNA; RNA; CMP; CTP; L-Glutamine; UTP; Urea; beta-Alanine; UMP; Uracil; CDP; 5-Phospho-alpha-D-ribose 1-diphosphate; Carbamoyl phosphate; Thymine; Thymidine; 3-Oxopropanoate; dCMP; Orotate; Uridine; (S)-Dihydroorotate; dTDP; dTMP; dUMP; Cytosine; Malonate; 5,6-Dihydrouracil; N-Carbamoyl-L-aspartate; dCTP; dTTP; dUTP; Cytidine; Deoxyuridine; 2-Deoxy-D-ribose 1-phosphate; dCDP; Barbiturate; Deoxycytidine; 3',5'-Cyclic CMP; 3-Hydroxypropanoate; Orotidine 5'-phosphate; Pseudouridine 5'-phosphate; (R)-3-Amino-2-methylpropanoate; dUDP; 3'-UMP; Carbamate; Pseudouridine; Methylmalonate; 2',3'-Cyclic CMP; 2',3'-Cyclic UMP; 5-Methylcytosine; 3-Ureidopropionate; 5-Hydroxymethyldeoxycytidylate; 5-Methylbarbiturate; 3'-CMP; P1,P4-Bis(5'-uridyl) tetraphosphate; 2'-Deoxy-5-hydroxymethylcytidine-5'-diphosphate; 2'-Deoxy-5-hydroxymethylcytidine-5'-triphosphate; 3-Oxo-3-ureidopropanoate; (Z)-3-Ureidoacrylate peracid; (Z)-3-Peroxyaminoacrylate; Aminoacrylate; Ureidoacrylate; 3-Oxo-3-ureidoisobutyrate; (R)-5,6-Dihydrothymine; (R)-3-Ureidoisobutyrate; 3',5'-Cyclic UMP

Modules complete in this genome:
- Pyrimidine degradation, uracil => beta-alanine, thymine => 3-aminoisobutanoate (M00046)
- Pyrimidine ribonucleotide biosynthesis, UMP => UDP/UTP,CDP/CTP (M00052)
- Deoxyribonucleotide biosynthesis, ADP/GDP/CDP/UDP => dATP/dGTP/dCTP/dUTP (M00053)
- Pyrimidine deoxyribonucleotide biosynthesis, UDP => dTTP (M00938)

Related pathways:
- Pentose phosphate pathway; Arginine biosynthesis; Alanine, aspartate and glutamate metabolism; Valine, leucine and isoleucine degradation; beta-Alanine metabolism
